A KEGG organism pathway
Organism: Klebsiella grimontii (Prokaryotes > Bacteria > Enterobacteria > Klebsiella)
Genes are placed on KEGG's reference pathway by orthology. The organism may not use every step.

## Reactions
* Chorismate => 2-Amino-2-deoxyisochorismate. 2-Amino-2-deoxyisochorismate + L-Glutamate <=> Chorismate + L-Glutamine (R08956, EC 2.6.1.86). Catalysed by 2-amino-4-deoxychorismate synthase: JJJ10_13555.
* 2-Amino-2-deoxyisochorismate => (5S,6S)-6-Amino-5-hydroxycyclohexa-1,3-diene-1-carboxylate. 2-Amino-2-deoxyisochorismate + H2O <=> (5S,6S)-6-Amino-5-hydroxycyclohexa-1,3-diene-1-carboxylate + Pyruvate (R11463, EC 3.3.2.15). Catalysed by trans-2,3-dihydro-3-hydroxyanthranilic acid synthase: JJJ10_13560.
* Chorismate => Anthranilate. Chorismate + L-Glutamine <=> Anthranilate + Pyruvate + L-Glutamate (R00986, EC 4.1.3.27). Catalysed by anthranilate synthase component I: JJJ10_16185.

Name of this pathway: Phenazine biosynthesis - Klebsiella grimontii
KEGG pathway kgr00405
Class: Metabolism > Biosynthesis of other secondary metabolites
